EMBL GEMs Thioclava atlantica 13D2W 2: Lysine biosynthesis
Organism: Thioclava atlantica 13D2W 2
3 reactions and 2 genes.
The model file names no subsystems; reactions are grouped by the subsystem or pathway that their identifiers have in BiGG, VMH, KEGG or MetaCyc, so a group may be only a fragment of its pathway.

- Acetyl-CoA + H2O + 2,3,4,5-Tetrahydrodipicolinate -> Coenzyme A + N-Acetyl-L-2-amino-6-oxopimelate in the cytosol. L-2,3,4,5-tetrahydrodipicolinate N2-acetyltransferase (EC 2.3.1.89), encoded by WP_038147763.1.
- L-Glutamate + N-Acetyl-L-2-amino-6-oxopimelate <-> 2-Oxoglutarate + N6-Acetyl-LL-2,6-diaminoheptanedioate in the cytosol. E N-acetyl-L,L-diaminopimelate aminotransferase (EC 2.6.1.-), encoded by WP_038142522.1.
- H2O + N6-Acetyl-LL-2,6-diaminoheptanedioate <-> LL-2,6-Diaminoheptanedioate + Acetate in the cytosol. N-acetyl-L,L-diaminopimelate deacetylase (EC 3.5.1.47), no gene assigned.